Pathway: Nicotinate and nicotinamide metabolism - Cephus cinctus (wheat stem sawfly)
KEGG pathway ccin00760
Organism: Cephus cinctus (wheat stem sawfly) (Eukaryotes > Animals > Insects > Hymenoptera)
Projected from a reference pathway through KEGG orthologs, so not all of it need apply to this organism.
Class: Metabolism > Metabolism of cofactors and vitamins

Reactions
  Deamino-NAD+ => NAD+. ATP + Deamino-NAD+ + L-Glutamine + H2O <=> AMP + Diphosphate + NAD+ + L-Glutamate (R00257, EC 6.3.5.1). Catalysed by NAD+ synthase (glutamine-hydrolysing): Nadsyn (107267631).
  Nicotinate D-ribonucleotide <=> Nicotinate. Nicotinate D-ribonucleotide + Diphosphate + ADP + Orthophosphate <=> Nicotinate + 5-Phospho-alpha-D-ribose 1-diphosphate + ATP + H2O + H+ (R01724, EC 6.3.4.21). Catalysed by nicotinate phosphoribosyltransferase: Naprt (107263954).
  Nicotinate D-ribonucleotide => Nicotinate D-ribonucleoside. Nicotinate D-ribonucleotide + H2O <=> Nicotinate D-ribonucleoside + Orthophosphate (R03346, EC 3.1.3.5). Catalysed by 5'-nucleotidase: Nt5b (107265940); 5'-nucleotidase: 107267942, 107267934.
  Nicotinate D-ribonucleoside <=> Nicotinate. Nicotinate D-ribonucleoside + Orthophosphate <=> Nicotinate + alpha-D-Ribose 1-phosphate + H+ (R02295, EC 2.4.2.1). Catalysed by purine-nucleoside phosphorylase: 107264205.
  Nicotinate D-ribonucleoside => Nicotinate D-ribonucleotide. Nicotinate D-ribonucleotide + ADP <=> Nicotinate D-ribonucleoside + ATP (R03347, EC 2.7.1.173). Catalysed by nicotinamide/nicotinate riboside kinase: Nrk1 (107264277).
  NAD+ => Nicotinamide. NAD+ + H2O <=> Nicotinamide + ADP-ribose (R00102, EC 3.2.2.6). Catalysed by NAD(+) hydrolase SARM1: Sarm (107269984).
  NAD+ => NADP+. ATP + NAD+ <=> ADP + NADP+ (R00104, EC 2.7.1.23). Catalysed by NAD+ kinase: 107269320.
  NAD+ => Nicotinamide. NAD+ + Histone N6-acetyl-L-lysine + H2O <=> Nicotinamide + Histone-L-lysine + O-Acetyl-ADP-ribose + H+ (R10633, EC 2.3.1.286). Catalysed by NAD-dependent protein deacetylase sirtuin 1: Sirt1 (107265078); NAD-dependent protein deacetylase sirtuin 2: Sirt2 (107274102); NAD-dependent protein deacetylase/lipoamidase sirtuin 4: Sirt4 (107266654); NAD-dependent protein deacetylase sirtuin 5: 107264507; NAD-dependent protein deacetylase sirtuin 6: Sirt6 (107264906); NAD-dependent protein deacetylase sirtuin 7: Sirt7 (107264668).
  NAD+ => Nicotinamide. NAD+ + Protein N6-acetyl-L-lysine + H2O <=> Nicotinamide + Protein lysine + O-Acetyl-ADP-ribose + H+ (R10634, EC 2.3.1.286). Catalysed by NAD-dependent protein deacetylase sirtuin 1: Sirt1; NAD-dependent protein deacetylase sirtuin 2: Sirt2; NAD-dependent protein deacetylase/lipoamidase sirtuin 4: Sirt4; NAD-dependent protein deacetylase sirtuin 5: 107264507; NAD-dependent protein deacetylase sirtuin 6: Sirt6; NAD-dependent protein deacetylase sirtuin 7: Sirt7.
  Nicotinamide D-ribonucleotide => Nicotinamide-beta-riboside. Nicotinamide D-ribonucleotide + H2O <=> Nicotinamide-beta-riboside + Orthophosphate (R02323, EC 3.1.3.5). Catalysed by 5'-nucleotidase: Nt5b; 5'-nucleotidase: 107267942, 107267934.
  Nicotinamide-beta-riboside <=> Nicotinamide. Nicotinamide-beta-riboside + Orthophosphate <=> Nicotinamide + alpha-D-Ribose 1-phosphate (R02294, EC 2.4.2.1). Catalysed by purine-nucleoside phosphorylase: 107264205.
  Nicotinamide-beta-riboside => Nicotinamide D-ribonucleotide. ATP + Nicotinamide-beta-riboside <=> ADP + Nicotinamide D-ribonucleotide (R02324, EC 2.7.1.22). Catalysed by nicotinamide/nicotinate riboside kinase: Nrk1.
